A KEGG organism pathway
Organism: Esox lucius (northern pike) (Eukaryotes > Animals > Fishes > other Teleostei)
Projected from a reference pathway through KEGG orthologs, so not all of it need apply to this organism.

## Reaction sequence 1
Step 1: sn-Glycerol 3-phosphate => 1-Acyl-sn-glycerol 3-phosphate. sn-Glycerol 3-phosphate + Acyl-CoA <=> 1-Acyl-sn-glycerol 3-phosphate + CoA (R00851, EC 2.3.1.15). Catalysed by glycerol-3-phosphate O-acyltransferase 1/2: gpam (105008442), gpat2 (105029450); glycerol-3-phosphate O-acyltransferase 3/4: gpat4 (105014247), agpat9l (105014410), gpat3 (105014719), gpat4 (105014880).
Step 2: 1-Acyl-sn-glycerol 3-phosphate => Phosphatidate. Phosphatidate + CoA <=> 1-Acyl-sn-glycerol 3-phosphate + Acyl-CoA (R02241, EC 2.3.1.51). Catalysed by lysophosphatidate acyltransferase: agpat2 (105015263); lysocardiolipin and lysophospholipid acyltransferase: lclat1 (105015520); lysophospholipid acyltransferase 1/2: mboat2b (105005694), mboat1 (105007465), mboat2a (105026582); lysophosphatidic acid acyltransferase / lysophosphatidylinositol acyltransferase: agpat4 (105008111), 105008767, agpat3 (105019669); lysophosphatidiate acyltransferase: agpat5 (105021349).
Step 3: Phosphatidate => 1,2-Diacyl-sn-glycerol. Phosphatidate + H2O <=> 1,2-Diacyl-sn-glycerol + Orthophosphate (R02239, EC 3.1.3.4). Catalysed by phospholipid phosphatase: 105007674, plpp2b (105011590), plpp3 (105011785), ppap2d (105013079), 105014091, plpp2a (105019864), 105020129, plpp1a (105026681); phosphatidate phosphatase LPIN: lpin1a (105015833), zgc:123305 (105016745), lpin2 (105019335), lpin2 (105030197); diacylglycerol diphosphate phosphatase / phosphatidate phosphatase: 105014316, 105017052, plpp4 (105027050).
Step 4: 1,2-Diacyl-sn-glycerol => Triacylglycerol. Triacylglycerol + CoA <=> 1,2-Diacyl-sn-glycerol + Acyl-CoA (R02251, EC 2.3.1.20). Catalysed by diacylglycerol O-acyltransferase 1: dgat1b (105018848), dgat1a (105022840); diacylglycerol O-acyltransferase 2: 105005790, dgat2 (105010982), mogat3b (105023913).

## Reaction sequence 2
Step 1: Triacylglycerol => 1,2-Diacyl-sn-glycerol. Triacylglycerol + H2O <=> 1,2-Diacyl-sn-glycerol + Fatty acid (R02250, EC 3.1.1.3). Catalysed by bile salt-stimulated lipase: cel.2 (105024188), 105027824; patatin-like phospholipase domain-containing protein 3: pnpla3 (105007611); pancreatic lipase-related protein 1: 105010727; patatin-like phospholipase domain-containing protein 2: 105006487, 105009990, pnpla2 (105018061); endothelial lipase: lipg (105014526).
Step 2: 1,2-Diacyl-sn-glycerol => 1-Acylglycerol. 1,2-Diacyl-sn-glycerol + H2O <=> 1-Acylglycerol + Fatty acid (R02687, EC 3.1.1.3). Catalysed by bile salt-stimulated lipase: cel.2, 105027824; patatin-like phospholipase domain-containing protein 3: pnpla3; pancreatic lipase-related protein 1: 105010727; patatin-like phospholipase domain-containing protein 2: 105006487, 105009990, pnpla2; endothelial lipase: lipg.
Step 3: 1-Acylglycerol => Glycerol. 1-Acylglycerol + H2O <=> Glycerol + Fatty acid (R01351, EC 3.1.1.23). Catalysed by acylglycerol lipase: mgll (105025265); abhydrolase domain-containing protein 16A: abhd16a (105006122).

## Further reactions
* Glycerol => sn-Glycerol 3-phosphate. ATP + Glycerol <=> ADP + sn-Glycerol 3-phosphate (R00847, EC 2.7.1.30). Catalysed by glycerol kinase: 105007179, gk (105019723).
* 1-Acylglycerol => 1-Acyl-sn-glycerol 3-phosphate. ATP + 1-Acylglycerol <=> ADP + 1-Acyl-sn-glycerol 3-phosphate (R02757, EC 2.7.1.94). Catalysed by acylglycerol kinase: agk (105018121).
* 1-Acylglycerol => 1,2-Diacyl-sn-glycerol. Acyl-CoA + 1-Acylglycerol <=> CoA + 1,2-Diacyl-sn-glycerol (R03755, EC 2.3.1.22). Catalysed by 2-acylglycerol O-acyltransferase 2: mogat3a (105008562), mogat2 (105010983).
* 1,2-Diacyl-sn-glycerol => Phosphatidate. ATP + 1,2-Diacyl-sn-glycerol <=> ADP + Phosphatidate (R02240, EC 2.7.1.107). Catalysed by diacylglycerol kinase (ATP): dgkg (105016301), dgkab (105017091), dgkzb (105018666), dgke (105021553), dgkb (105021897), dgkh (105021916), dgkaa (105022307), dgki (105025667), dgkza (105027324), si:dkey-172j4.3 (105028228), dgkd (105029822), dgkq (105029903).
* Digalactosyl-diacylglycerol => 1,2-Diacyl-3-beta-D-galactosyl-sn-glycerol. Digalactosyl-diacylglycerol + H2O <=> 1,2-Diacyl-3-beta-D-galactosyl-sn-glycerol + D-Galactose (R04470, EC 3.2.1.22). Catalysed by alpha-galactosidase: gla (105025804).
* Triacylglycerol => Fatty acid + 1,2-Diacyl-sn-glycerol. Glycerol + Fatty acid <=> Triacylglycerol (R01350, EC 3.1.1.34). Catalysed by lipoprotein lipase: lpl2a (105011471), lpla (105011473), lplb (105022495).
* 1-Acylglycerol => 1,2-Diacyl-sn-glycerol. 2,3-Dehydroacyl-CoA + 1-Acylglycerol <=> CoA + 1,2-Diacyl-sn-glycerol (R03756, EC 2.3.1.22). Catalysed by 2-acylglycerol O-acyltransferase 2: mogat3a, mogat2.
* Glycerone => Glycerone phosphate. ATP + Glycerone <=> ADP + Glycerone phosphate (R01011, EC 2.7.1.29). Catalysed by triose/dihydroxyacetone kinase / FAD-AMP lyase (cyclizing): tkfc (105007456).
* Glycerol <=> D-Glyceraldehyde. Glycerol + NAD+ <=> D-Glyceraldehyde + NADH + H+ (R01036, EC 1.1.1.21). Catalysed by aldehyde reductase: akr1b1.2 (105029080).
* D-Glyceraldehyde <=> D-Glycerate. D-Glyceraldehyde + NAD+ + H2O <=> D-Glycerate + NADH + H+ (R01752, EC 1.2.1.3). Catalysed by aldehyde dehydrogenase (NAD+): 105012201, 105012931, aldh2 (105019148), aldh3a2b (105027517), aldh16a1 (105031445); aldehyde dehydrogenase family 9 member A1: aldh9a1b (105021913), aldh9a1 (105030670); aldehyde dehydrogenase family 7 member A1: aldh7a1 (105021749).
* D-Glycerate => 2-Phospho-D-glycerate. D-Glycerate + ATP <=> 2-Phospho-D-glycerate + ADP (R08572, EC 2.7.1.165). Catalysed by glycerate 2-kinase: glyctk (105028834).
* Glycerol <=> D-Glyceraldehyde. Glycerol + NADP+ <=> D-Glyceraldehyde + NADPH + H+ (R01041, EC 1.1.1.2, 1.1.1.21). Catalysed by alcohol dehydrogenase (NADP+): akr1a1b (105005908), akr1a1a (105025564); aldehyde reductase: akr1b1.2.

## Compounds on the reference map, across all species
UDP-glucose; Acyl-CoA; sn-Glycerol 3-phosphate; D-Glucose 1-phosphate; Glycerone phosphate; Glycerol; Fatty acid; Acyl-[acyl-carrier protein]; Glycerone; 3-Phospho-D-glycerate; D-Glycerate; Phosphatidate; Triacylglycerol; D-Glyceraldehyde; 2-Phospho-D-glycerate; 1,2-Diacyl-sn-glycerol; 1-Acyl-sn-glycerol 3-phosphate; 3-Hydroxypropanal; 1-Acylglycerol; Acyl phosphate; Propane-1,3-diol; 1,2-Diacyl-3-beta-D-galactosyl-sn-glycerol; 3-D-Glucosyl-1,2-diacylglycerol; 2-Acyl-3-O-(beta-D-galactosyl)-sn-glycerol; 1,2-Diacyl-3-[3-(alpha-D-N-acetylneuraminyl)-beta-D-galactosyl]-sn-glycerol; 3-beta-D-Galactosyl-sn-glycerol; Digalactosyl-diacylglycerol; Acyl1-monogalactosyl-diacylglycerol; Diglucosyldiacylglycerol; Glycerophosphoglycoglycerolipid; Lipoteichoic acid; 1,2-Diacyl-3-alpha-D-glucosyl-sn-glycerol; alpha-Kojibiosyldiacylglycerol; UDP-6-sulfoquinovose; Sulfoquinovosyldiacylglycerol; Glycerophosphoglycoglycerolipid; Lipoteichoic acid; 1,2-Diacyl-3-O-[beta-D-galactosyl-(1->6)-beta-D-galactosyl]-sn-glycerol

The pathway described above: Glycerolipid metabolism - Esox lucius (northern pike)
KEGG pathway els00561
Class: Metabolism > Lipid metabolism

## Modules complete in this genome
* Acylglycerol degradation (M00098)
* Triacylglycerol biosynthesis (M00089)

## Related pathways
* Glycolysis / Gluconeogenesis; Fatty acid degradation; Glycerophospholipid metabolism
